S-adenosyl-L-methionine biosynthesis in Candidatus Pantoea edessiphila

Class: Amino-acid biosynthesis. Proteins placed by automatic annotation (unreviewed entries).

Sub-pathway: S-adenosyl-L-methionine from L-methionine
Step 1 of 1: methionine adenosyltransferase (EC 2.5.1.6). Genes: metK (CRV10_02995, A0A2P5SVR0)
  L-methionine + ATP + H2O = S-adenosyl-L-methionine + phosphate + diphosphate [RHEA:21080]
